Organism: Labedella endophytica. Proteins placed by automatic annotation (unreviewed entries).

Sub-pathway: 2-hydroxy-3-oxobutyl phosphate from D-ribulose 5-phosphate
Step 1 of 1: 3,4-dihydroxy-2-butanone-4-phosphate synthase (EC 4.1.99.12); GTP cyclohydrolase II (EC 3.5.4.25). Genes: ribB (ELQ94_07740, A0A3S0XNH6)
  D-ribulose 5-phosphate = (2S)-2-hydroxy-3-oxobutyl phosphate + formate + H(+) [RHEA:18457]
  GTP + 4 H2O = 2,5-diamino-6-hydroxy-4-(5-phosphoribosylamino)-pyrimidine + formate + 2 phosphate + 3 H(+) [RHEA:23704]

Sub-pathway: 5-amino-6-(D-ribitylamino)uracil from GTP
Step 2 of 4: diaminohydroxyphosphoribosylaminopyrimidine deaminase (EC 3.5.4.26); 5-amino-6-(5-phosphoribosylamino)uracil reductase (EC 1.1.1.193). Genes: ribD (ELQ94_07730, A0A3S0WYS6)
  2,5-diamino-6-hydroxy-4-(5-phosphoribosylamino)-pyrimidine + H2O + H(+) = 5-amino-6-(5-phospho-D-ribosylamino)uracil + NH4(+) [RHEA:21868]
  5-amino-6-(5-phospho-D-ribitylamino)uracil + NADP(+) = 5-amino-6-(5-phospho-D-ribosylamino)uracil + NADPH + H(+) [RHEA:17845]

Sub-pathway: riboflavin from 2-hydroxy-3-oxobutyl phosphate and 5-amino-6-(D-ribitylamino)uracil
Step 1 of 2: 6,7-dimethyl-8-ribityllumazine synthase (EC 2.5.1.78). Genes: ribH (ELQ94_07745, A0A3S0VBA4)
  (2S)-2-hydroxy-3-oxobutyl phosphate + 5-amino-6-(D-ribitylamino)uracil = 6,7-dimethyl-8-(1-D-ribityl)lumazine + phosphate + 2 H2O + H(+) [RHEA:26152]

Pathway: riboflavin biosynthesis (cofactor biosynthesis) in Labedella endophytica.
